Cell cycle organisation > DNA replication > elongation > single-stranded-DNA binding RPA complex > component RPA2
Salvia bowleyana, MapMan bin assignment (PLAZA 5.0)

Identifier: 13.2.3.5.2
Parent bin: Cell cycle organisation > DNA replication > elongation > single-stranded-DNA binding RPA complex

Genes assigned to this bin (1):
- SalBow6G5526
